8-oxo-(d)GTP detoxification I in Hapterophycus canaliculatus
Subsystem of phaeogem Hapterophycus canaliculatus MALE, a genome-scale metabolic model of Hapterophycus canaliculatus. It holds 3 reactions and 6 genes.

1. RXN-11409
   GTP + 2 hydroxyl radical -> 8-oxo-GTP + H2O  (cytosol)

2. RXN-11410
   dGTP + 2 hydroxyl radical -> 8-oxo-dGTP + H2O  (cytosol)

3. 8-oxo-dGTP diphosphohydrolase (RXN-11396)
   8-oxo-dGTP + H2O -> H+ + 8-oxo-dGMP + diphosphate  (cytosol)
   Genes: (H_canaliculatus_M_contigs10219_2_1) or (H_canaliculatus_M_contigs5358_1_1) or (H_canaliculatus_M_contigs54912_1_1) or (H_canaliculatus_M_contigs457_2_1 and H_canaliculatus_M_contigs54912_1_1) or (H_canaliculatus_M_contigs7395_1_1) or (H_canaliculatus_M_contigs65639_2_1)